Sevir.2G276900 targets
Setaria viridis, PlantRegMap

Method: promoter motif matches that lie in conserved elements or pass the FunTFBS conservation filter

Targets with a functional binding site (FunTFBS) (1):
Sevir.3G240300

Targets with a motif in a conserved element (14):
Sevir.1G109900 Sevir.1G117000 Sevir.1G117100 Sevir.1G288500 Sevir.1G294100 Sevir.2G141500 Sevir.2G308100 Sevir.3G172700 Sevir.4G068900 Sevir.8G122400 Sevir.8G181000 Sevir.9G362100 Sevir.9G440100 Sevir.9G485100
